Organism: Pedobacter westerhofensis. Proteins placed by automatic annotation (unreviewed entries).

Member: UDP-3-O-(3-hydroxymyristoyl)glucosamine N-acyltransferase (EC 2.3.1.191). Genes: lpxD (SAMN06265348_106277, A0A521DW80)
  a UDP-3-O-[(3R)-3-hydroxyacyl]-alpha-D-glucosamine + a (3R)-hydroxyacyl-[ACP] = a UDP-2-N,3-O-bis[(3R)-3-hydroxyacyl]-alpha-D-glucosamine + holo-[ACP] + H(+) [RHEA:53836]

Pathway: LPS lipid A biosynthesis (bacterial outer membrane biogenesis) in Pedobacter westerhofensis.
